S-adenosyl-L-methionine biosynthesis in Paraburkholderia fungorum

Class: Amino-acid biosynthesis. Proteins placed by automatic annotation (unreviewed entries).

Sub-pathway: S-adenosyl-L-methionine from L-methionine
Step 1 of 1: methionine adenosyltransferase (EC 2.5.1.6). Genes: metK (SAMN05443245_0397, A0A1H0Z1N9)
  L-methionine + ATP + H2O = S-adenosyl-L-methionine + phosphate + diphosphate [RHEA:21080]
